Prupe.7G131400 targets
Prunus persica, PlantRegMap

Method: promoter scan with the factor's binding motif, no further support

Genes with the motif in their promoter (1053):
Prupe.1G001700, Prupe.1G006900, Prupe.1G008600, Prupe.1G012200, Prupe.1G014800, Prupe.1G015300, Prupe.1G016200, Prupe.1G021700, Prupe.1G021800, Prupe.1G026300, Prupe.1G027900, Prupe.1G028000, Prupe.1G030900, Prupe.1G032200, Prupe.1G034300, Prupe.1G046100, Prupe.1G047100, Prupe.1G048500, Prupe.1G048600, Prupe.1G049500, Prupe.1G053800, Prupe.1G055400, Prupe.1G056200, Prupe.1G057500, Prupe.1G069900,
Prupe.1G070400, Prupe.1G076200, Prupe.1G078200, Prupe.1G084000, Prupe.1G091500, Prupe.1G091600, Prupe.1G096700, Prupe.1G098600, Prupe.1G098700, Prupe.1G100000, Prupe.1G101200, Prupe.1G102600, Prupe.1G103100, Prupe.1G103600, Prupe.1G108400, Prupe.1G108500, Prupe.1G108600, Prupe.1G109000, Prupe.1G110600, Prupe.1G110800, Prupe.1G111100, Prupe.1G112100, Prupe.1G112200, Prupe.1G112500, Prupe.1G125500,
Prupe.1G125700, Prupe.1G129600, Prupe.1G130200, Prupe.1G131800, Prupe.1G133500, Prupe.1G134000, Prupe.1G135600, Prupe.1G138300, Prupe.1G139100, Prupe.1G140100, Prupe.1G142500, Prupe.1G143100, Prupe.1G145000, Prupe.1G147400, Prupe.1G147500, Prupe.1G150600, Prupe.1G151100, Prupe.1G152000, Prupe.1G153100, Prupe.1G162900, Prupe.1G164200, Prupe.1G166200, Prupe.1G170200, Prupe.1G172400, Prupe.1G173800,
Prupe.1G187100, Prupe.1G187600, Prupe.1G200800, Prupe.1G201200, Prupe.1G201800, Prupe.1G203800, Prupe.1G205900, Prupe.1G210400, Prupe.1G213800, Prupe.1G215100, Prupe.1G215200, Prupe.1G219100, Prupe.1G219900, Prupe.1G220700, Prupe.1G221200, Prupe.1G225100, Prupe.1G225200, Prupe.1G228500, Prupe.1G228800, Prupe.1G228900, Prupe.1G231200, Prupe.1G231300, Prupe.1G235800, Prupe.1G238700, Prupe.1G238900,
Prupe.1G240300, Prupe.1G243100, Prupe.1G249100, Prupe.1G259100, Prupe.1G260600, Prupe.1G263300, Prupe.1G263400, Prupe.1G264000, Prupe.1G266500, Prupe.1G266800, Prupe.1G267900, Prupe.1G269000, Prupe.1G269100, Prupe.1G274200, Prupe.1G280900, Prupe.1G282500, Prupe.1G283300, Prupe.1G288000, Prupe.1G289200, Prupe.1G289300, Prupe.1G289800, Prupe.1G295900, Prupe.1G298900, Prupe.1G306100, Prupe.1G306500,
Prupe.1G307800, Prupe.1G308700, Prupe.1G312300, Prupe.1G314900, Prupe.1G319000, Prupe.1G320200, Prupe.1G321700, Prupe.1G325200, Prupe.1G328100, Prupe.1G329700, Prupe.1G330000, Prupe.1G330100, Prupe.1G330700, Prupe.1G331500, Prupe.1G333700, Prupe.1G334400, Prupe.1G334500, Prupe.1G343600, Prupe.1G349000, Prupe.1G354900, Prupe.1G357500, Prupe.1G357600, Prupe.1G361900, Prupe.1G364100, Prupe.1G366500,
Prupe.1G366600, Prupe.1G368600, Prupe.1G368700, Prupe.1G369900, Prupe.1G370700, Prupe.1G370800, Prupe.1G371200, Prupe.1G371500, Prupe.1G374900, Prupe.1G380600, Prupe.1G385500, Prupe.1G386900, Prupe.1G388200, Prupe.1G390600, Prupe.1G391900, Prupe.1G395900, Prupe.1G396000, Prupe.1G397200, Prupe.1G397300, Prupe.1G400400, Prupe.1G400900, Prupe.1G406100, Prupe.1G408000, Prupe.1G409900, Prupe.1G412500,
Prupe.1G414400, Prupe.1G415000, Prupe.1G415300, Prupe.1G417800, Prupe.1G420400, Prupe.1G435100, Prupe.1G439500, Prupe.1G440500, Prupe.1G442200, Prupe.1G450900, Prupe.1G451900, Prupe.1G455000, Prupe.1G462400, Prupe.1G466100, Prupe.1G466600, Prupe.1G466700, Prupe.1G467700, Prupe.1G467900, Prupe.1G468500, Prupe.1G472000, Prupe.1G474800, Prupe.1G483300, Prupe.1G484900, Prupe.1G487600, Prupe.1G487700,
Prupe.1G491500, Prupe.1G493100, Prupe.1G494100, Prupe.1G494400, Prupe.1G499700, Prupe.1G502600, Prupe.1G504000, Prupe.1G504400, Prupe.1G505100, Prupe.1G506000, Prupe.1G507400, Prupe.1G509800, Prupe.1G513000, Prupe.1G513500, Prupe.1G514700, Prupe.1G519300, Prupe.1G523300, Prupe.1G524200, Prupe.1G525300, Prupe.1G526200, Prupe.1G531700, Prupe.1G532000, Prupe.1G536900, Prupe.1G544000, Prupe.1G545100,
Prupe.1G546000, Prupe.1G546600, Prupe.1G548700, Prupe.1G559600, Prupe.1G560200, Prupe.1G563900, Prupe.1G564400, Prupe.1G565300, Prupe.1G567500, Prupe.1G569300, Prupe.1G570800, Prupe.1G571800, Prupe.1G573100, Prupe.1G578200, Prupe.1G579800, Prupe.1G579900, Prupe.1G582600, Prupe.1G584500, Prupe.1G585600, Prupe.1G586200, Prupe.2G000400, Prupe.2G002300, Prupe.2G011500, Prupe.2G012400, Prupe.2G012600,
Prupe.2G020400, Prupe.2G024600, Prupe.2G032200, Prupe.2G035000, Prupe.2G042700, Prupe.2G044100, Prupe.2G044200, Prupe.2G051300, Prupe.2G057700, Prupe.2G063600, Prupe.2G064600, Prupe.2G068900, Prupe.2G069500, Prupe.2G073600, Prupe.2G078700, Prupe.2G079700, Prupe.2G079800, Prupe.2G082500, Prupe.2G083300, Prupe.2G090200, Prupe.2G092100, Prupe.2G097600, Prupe.2G101100, Prupe.2G111500, Prupe.2G113700,
Prupe.2G120600, Prupe.2G133300, Prupe.2G135900, Prupe.2G136500, Prupe.2G136700, Prupe.2G136900, Prupe.2G146200, Prupe.2G147800, Prupe.2G149000, Prupe.2G149500, Prupe.2G151400, Prupe.2G151500, Prupe.2G152000, Prupe.2G153700, Prupe.2G168300, Prupe.2G168500, Prupe.2G170100, Prupe.2G171000, Prupe.2G178100, Prupe.2G185600, Prupe.2G187500, Prupe.2G187700, Prupe.2G188700, Prupe.2G188800, Prupe.2G194000,
Prupe.2G198100, Prupe.2G199100, Prupe.2G199200, Prupe.2G200400, Prupe.2G200700, Prupe.2G200900, Prupe.2G203700, Prupe.2G208400, Prupe.2G208800, Prupe.2G210100, Prupe.2G215800, Prupe.2G216500, Prupe.2G218900, Prupe.2G219000, Prupe.2G221000, Prupe.2G223700, Prupe.2G224300, Prupe.2G225200, Prupe.2G226500, Prupe.2G227500, Prupe.2G230700, Prupe.2G232300, Prupe.2G235900, Prupe.2G237600, Prupe.2G239700,
Prupe.2G241000, Prupe.2G243600, Prupe.2G247300, Prupe.2G249900, Prupe.2G250000, Prupe.2G251000, Prupe.2G251200, Prupe.2G254800, Prupe.2G258500, Prupe.2G260100, Prupe.2G263900, Prupe.2G264000, Prupe.2G264300, Prupe.2G264800, Prupe.2G265700, Prupe.2G268000, Prupe.2G271000, Prupe.2G271500, Prupe.2G271900, Prupe.2G272500, Prupe.2G275200, Prupe.2G276700, Prupe.2G277800, Prupe.2G284100, Prupe.2G284200,
Prupe.2G290100, Prupe.2G291300, Prupe.2G291800, Prupe.2G293200, Prupe.2G298300, Prupe.2G298500, Prupe.2G300800, Prupe.2G303600, Prupe.2G306500, Prupe.2G307900, Prupe.2G308000, Prupe.2G309400, Prupe.2G309600, Prupe.2G310400, Prupe.2G311800, Prupe.2G311900, Prupe.2G314300, Prupe.2G314600, Prupe.2G324100, Prupe.2G324200, Prupe.2G327600, Prupe.3G005100, Prupe.3G009100, Prupe.3G009700, Prupe.3G010000,
Prupe.3G013600, Prupe.3G019100, Prupe.3G019300, Prupe.3G022000, Prupe.3G023300, Prupe.3G027000, Prupe.3G028900, Prupe.3G030200, Prupe.3G030300, Prupe.3G031700, Prupe.3G034600, Prupe.3G035800, Prupe.3G037800, Prupe.3G038500, Prupe.3G040700, Prupe.3G043100, Prupe.3G044400, Prupe.3G048200, Prupe.3G057700, Prupe.3G062400, Prupe.3G068000, Prupe.3G069600, Prupe.3G072500, Prupe.3G073400, Prupe.3G073500,
Prupe.3G078600, Prupe.3G081300, Prupe.3G082100, Prupe.3G082300, Prupe.3G088500, Prupe.3G090000, Prupe.3G093900, Prupe.3G095200, Prupe.3G097500, Prupe.3G099700, Prupe.3G101400, Prupe.3G101500, Prupe.3G101600, Prupe.3G108500, Prupe.3G109500, Prupe.3G113100, Prupe.3G113400, Prupe.3G113600, Prupe.3G117600, Prupe.3G117700, Prupe.3G120400, Prupe.3G121100, Prupe.3G121700, Prupe.3G122600, Prupe.3G123300,
Prupe.3G129400, Prupe.3G129800, Prupe.3G131500, Prupe.3G132600, Prupe.3G135700, Prupe.3G136800, Prupe.3G139200, Prupe.3G139300, Prupe.3G140000, Prupe.3G140200, Prupe.3G140400, Prupe.3G144600, Prupe.3G145400, Prupe.3G147300, Prupe.3G147800, Prupe.3G149300, Prupe.3G149600, Prupe.3G152100, Prupe.3G154500, Prupe.3G156200, Prupe.3G160600, Prupe.3G168000, Prupe.3G172800, Prupe.3G174900, Prupe.3G175000,
Prupe.3G179900, Prupe.3G180200, Prupe.3G182100, Prupe.3G191200, Prupe.3G193800, Prupe.3G199300, Prupe.3G213400, Prupe.3G213500, Prupe.3G213800, Prupe.3G214200, Prupe.3G214400, Prupe.3G216500, Prupe.3G217500, Prupe.3G219900, Prupe.3G223200, Prupe.3G227600, Prupe.3G229800, Prupe.3G231400, Prupe.3G235900, Prupe.3G236700, Prupe.3G240400, Prupe.3G245100, Prupe.3G246600, Prupe.3G246900, Prupe.3G247900,
Prupe.3G248100, Prupe.3G252100, Prupe.3G252900, Prupe.3G258400, Prupe.3G258500, Prupe.3G258700, Prupe.3G269500, Prupe.3G275000, Prupe.3G275100, Prupe.3G285200, Prupe.3G285900, Prupe.3G289100, Prupe.3G289500, Prupe.3G289600, Prupe.3G292200, Prupe.3G293000, Prupe.3G297900, Prupe.3G298700, Prupe.3G298900, Prupe.3G300900, Prupe.3G302700, Prupe.3G303300, Prupe.3G303400, Prupe.3G303500, Prupe.3G303800,
Prupe.3G306300, Prupe.4G003800, Prupe.4G005100, Prupe.4G010100, Prupe.4G015700, Prupe.4G023600, Prupe.4G025500, Prupe.4G026100, Prupe.4G029600, Prupe.4G029700, Prupe.4G032200, Prupe.4G032500, Prupe.4G034600, Prupe.4G035300, Prupe.4G037200, Prupe.4G044900, Prupe.4G047500, Prupe.4G048500, Prupe.4G053500, Prupe.4G057300, Prupe.4G061000, Prupe.4G062900, Prupe.4G065000, Prupe.4G071300, Prupe.4G072600,
Prupe.4G074500, Prupe.4G082400, Prupe.4G088000, Prupe.4G092700, Prupe.4G092900, Prupe.4G100200, Prupe.4G107100, Prupe.4G110900, Prupe.4G111700, Prupe.4G113200, Prupe.4G116300, Prupe.4G122200, Prupe.4G129200, Prupe.4G132200, Prupe.4G136200, Prupe.4G138300, Prupe.4G141700, Prupe.4G150400, Prupe.4G150500, Prupe.4G150900, Prupe.4G152200, Prupe.4G154300, Prupe.4G154400, Prupe.4G154500, Prupe.4G154800,
Prupe.4G155200, Prupe.4G156200, Prupe.4G158100, Prupe.4G158800, Prupe.4G160000, Prupe.4G164100, Prupe.4G169000, Prupe.4G187900, Prupe.4G190500, Prupe.4G191300, Prupe.4G191900, Prupe.4G194400, Prupe.4G197300, Prupe.4G198300, Prupe.4G203900, Prupe.4G204900, Prupe.4G205900, Prupe.4G208800, Prupe.4G211600, Prupe.4G216100, Prupe.4G222100, Prupe.4G224900, Prupe.4G225200, Prupe.4G227600, Prupe.4G230000,
Prupe.4G231800, Prupe.4G233800, Prupe.4G234800, Prupe.4G235700, Prupe.4G236400, Prupe.4G239800, Prupe.4G240300, Prupe.4G242800, Prupe.4G247400, Prupe.4G248000, Prupe.4G248800, Prupe.4G249700, Prupe.4G249900, Prupe.4G250200, Prupe.4G250700, Prupe.4G258700, Prupe.4G261900, Prupe.4G264300, Prupe.4G267100, Prupe.4G269000, Prupe.4G270700, Prupe.4G271000, Prupe.4G273400, Prupe.4G274700, Prupe.4G279900,
Prupe.4G287100, Prupe.5G003200, Prupe.5G006800, Prupe.5G006900, Prupe.5G008300, Prupe.5G011000, Prupe.5G013500, Prupe.5G014200, Prupe.5G014800, Prupe.5G017000, Prupe.5G017300, Prupe.5G017600, Prupe.5G019700, Prupe.5G019900, Prupe.5G021800, Prupe.5G022400, Prupe.5G025800, Prupe.5G028500, Prupe.5G031400, Prupe.5G039300, Prupe.5G040900, Prupe.5G050700, Prupe.5G052900, Prupe.5G059000, Prupe.5G067200,
Prupe.5G069400, Prupe.5G075600, Prupe.5G078100, Prupe.5G079200, Prupe.5G079300, Prupe.5G081600, Prupe.5G083400, Prupe.5G084400, Prupe.5G086300, Prupe.5G086400, Prupe.5G087900, Prupe.5G088400, Prupe.5G089600, Prupe.5G090000, Prupe.5G092400, Prupe.5G092500, Prupe.5G095200, Prupe.5G099000, Prupe.5G100000, Prupe.5G101800, Prupe.5G104000, Prupe.5G105000, Prupe.5G107100, Prupe.5G107200, Prupe.5G115000,
Prupe.5G115200, Prupe.5G115500, Prupe.5G122200, Prupe.5G122600, Prupe.5G122800, Prupe.5G132400, Prupe.5G133300, Prupe.5G140000, Prupe.5G140800, Prupe.5G144600, Prupe.5G146200, Prupe.5G147400, Prupe.5G152300, Prupe.5G152400, Prupe.5G153800, Prupe.5G153900, Prupe.5G154700, Prupe.5G155800, Prupe.5G156800, Prupe.5G165200, Prupe.5G166600, Prupe.5G168500, Prupe.5G171700, Prupe.5G172700, Prupe.5G174700,
Prupe.5G175800, Prupe.5G176000, Prupe.5G178000, Prupe.5G178100, Prupe.5G178400, Prupe.5G184900, Prupe.5G185800, Prupe.5G186300, Prupe.5G189600, Prupe.5G189900, Prupe.5G202300, Prupe.5G205800, Prupe.5G209400, Prupe.5G212800, Prupe.5G214300, Prupe.5G222900, Prupe.5G229400, Prupe.5G231300, Prupe.5G233000, Prupe.5G235300, Prupe.5G239300, Prupe.5G240500, Prupe.5G240600, Prupe.5G242500, Prupe.5G244600,
Prupe.5G244700, Prupe.6G002200, Prupe.6G005900, Prupe.6G006200, Prupe.6G007700, Prupe.6G009000, Prupe.6G011300, Prupe.6G013300, Prupe.6G024300, Prupe.6G028600, Prupe.6G028700, Prupe.6G036100, Prupe.6G036200, Prupe.6G037600, Prupe.6G037700, Prupe.6G037900, Prupe.6G038000, Prupe.6G045800, Prupe.6G047200, Prupe.6G047900, Prupe.6G048000, Prupe.6G050900, Prupe.6G054800, Prupe.6G059600, Prupe.6G060100,
Prupe.6G060300, Prupe.6G061200, Prupe.6G061600, Prupe.6G062800, Prupe.6G069900, Prupe.6G072300, Prupe.6G078400, Prupe.6G078500, Prupe.6G080100, Prupe.6G081400, Prupe.6G081600, Prupe.6G082000, Prupe.6G083000, Prupe.6G086600, Prupe.6G090000, Prupe.6G094200, Prupe.6G099800, Prupe.6G104200, Prupe.6G112400, Prupe.6G114800, Prupe.6G115700, Prupe.6G124900, Prupe.6G126000, Prupe.6G132200, Prupe.6G134400,
Prupe.6G139500, Prupe.6G148900, Prupe.6G151300, Prupe.6G158300, Prupe.6G161100, Prupe.6G164200, Prupe.6G169700, Prupe.6G176900, Prupe.6G182200, Prupe.6G185800, Prupe.6G186900, Prupe.6G188700, Prupe.6G189900, Prupe.6G192200, Prupe.6G194200, Prupe.6G194700, Prupe.6G195100, Prupe.6G200600, Prupe.6G201100, Prupe.6G210800, Prupe.6G211200, Prupe.6G213200, Prupe.6G213300, Prupe.6G213900, Prupe.6G217600,
Prupe.6G217800, Prupe.6G221200, Prupe.6G222000, Prupe.6G223300, Prupe.6G229800, Prupe.6G241900, Prupe.6G242200, Prupe.6G243000, Prupe.6G244000, Prupe.6G244100, Prupe.6G244300, Prupe.6G250000, Prupe.6G251500, Prupe.6G256800, Prupe.6G257000, Prupe.6G257800, Prupe.6G263600, Prupe.6G264000, Prupe.6G266100, Prupe.6G266700, Prupe.6G269800, Prupe.6G275300, Prupe.6G278000, Prupe.6G286200, Prupe.6G288000,
Prupe.6G289000, Prupe.6G289100, Prupe.6G289600, Prupe.6G289900, Prupe.6G290700, Prupe.6G292700, Prupe.6G300000, Prupe.6G301800, Prupe.6G302000, Prupe.6G305300, Prupe.6G308800, Prupe.6G309300, Prupe.6G315200, Prupe.6G316000, Prupe.6G316400, Prupe.6G317900, Prupe.6G321000, Prupe.6G321700, Prupe.6G327300, Prupe.6G327400, Prupe.6G332200, Prupe.6G332700, Prupe.6G334500, Prupe.6G335000, Prupe.6G337800,
Prupe.6G337900, Prupe.6G343700, Prupe.6G346700, Prupe.6G349600, Prupe.6G356000, Prupe.6G357500, Prupe.6G357600, Prupe.6G358300, Prupe.6G359000, Prupe.6G359100, Prupe.6G360500, Prupe.6G365000, Prupe.6G365900, Prupe.7G002600, Prupe.7G002700, Prupe.7G007400, Prupe.7G010700, Prupe.7G010800, Prupe.7G013900, Prupe.7G014600, Prupe.7G014800, Prupe.7G014900, Prupe.7G019400, Prupe.7G019500, Prupe.7G024800,
Prupe.7G027100, Prupe.7G033600, Prupe.7G035700, Prupe.7G042200, Prupe.7G042300, Prupe.7G042500, Prupe.7G043700, Prupe.7G046200, Prupe.7G049800, Prupe.7G051900, Prupe.7G053300, Prupe.7G054300, Prupe.7G055500, Prupe.7G057500, Prupe.7G059200, Prupe.7G062200, Prupe.7G064000, Prupe.7G067500, Prupe.7G074000, Prupe.7G074100, Prupe.7G082300, Prupe.7G082600, Prupe.7G086600, Prupe.7G093700, Prupe.7G095100,
Prupe.7G096000, Prupe.7G102500, Prupe.7G114100, Prupe.7G114400, Prupe.7G115900, Prupe.7G120700, Prupe.7G122900, Prupe.7G123600, Prupe.7G126300, Prupe.7G127000, Prupe.7G127700, Prupe.7G128900, Prupe.7G129500, Prupe.7G135200, Prupe.7G135500, Prupe.7G136000, Prupe.7G136700, Prupe.7G139600, Prupe.7G145300, Prupe.7G145400, Prupe.7G147300, Prupe.7G148300, Prupe.7G150600, Prupe.7G151100, Prupe.7G151200,
Prupe.7G152300, Prupe.7G153000, Prupe.7G153800, Prupe.7G156400, Prupe.7G160700, Prupe.7G161100, Prupe.7G161600, Prupe.7G164800, Prupe.7G167300, Prupe.7G169400, Prupe.7G169500, Prupe.7G170800, Prupe.7G172500, Prupe.7G182800, Prupe.7G184300, Prupe.7G184800, Prupe.7G189100, Prupe.7G189200, Prupe.7G190300, Prupe.7G190400, Prupe.7G192900, Prupe.7G194400, Prupe.7G195000, Prupe.7G195100, Prupe.7G195300,
Prupe.7G195400, Prupe.7G196100, Prupe.7G203100, Prupe.7G205400, Prupe.7G208800, Prupe.7G211000, Prupe.7G211800, Prupe.7G216200, Prupe.7G218200, Prupe.7G220700, Prupe.7G220800, Prupe.7G221600, Prupe.7G226000, Prupe.7G229000, Prupe.7G230200, Prupe.7G238500, Prupe.7G245100, Prupe.7G246900, Prupe.7G247000, Prupe.7G247600, Prupe.7G249800, Prupe.7G250200, Prupe.7G251000, Prupe.7G252400, Prupe.7G262500,
Prupe.7G262800, Prupe.7G262900, Prupe.7G265200, Prupe.7G266200, Prupe.7G266700, Prupe.8G003900, Prupe.8G004700, Prupe.8G011800, Prupe.8G013500, Prupe.8G017800, Prupe.8G018900, Prupe.8G024700, Prupe.8G029200, Prupe.8G029500, Prupe.8G031200, Prupe.8G034100, Prupe.8G037700, Prupe.8G038900, Prupe.8G039300, Prupe.8G041500, Prupe.8G045000, Prupe.8G045700, Prupe.8G046200, Prupe.8G063500, Prupe.8G064100,
Prupe.8G071200, Prupe.8G076500, Prupe.8G077000, Prupe.8G084900, Prupe.8G087100, Prupe.8G088700, Prupe.8G094000, Prupe.8G098000, Prupe.8G098300, Prupe.8G103600, Prupe.8G106000, Prupe.8G110400, Prupe.8G113600, Prupe.8G117500, Prupe.8G118300, Prupe.8G123200, Prupe.8G123600, Prupe.8G123800, Prupe.8G125100, Prupe.8G131500, Prupe.8G133700, Prupe.8G143800, Prupe.8G145700, Prupe.8G152600, Prupe.8G159500,
Prupe.8G161100, Prupe.8G161800, Prupe.8G164100, Prupe.8G164600, Prupe.8G165400, Prupe.8G168500, Prupe.8G168700, Prupe.8G168800, Prupe.8G172300, Prupe.8G172400, Prupe.8G172900, Prupe.8G180800, Prupe.8G181300, Prupe.8G181400, Prupe.8G182300, Prupe.8G187900, Prupe.8G189500, Prupe.8G195000, Prupe.8G195100, Prupe.8G197500, Prupe.8G199400, Prupe.8G201100, Prupe.8G202700, Prupe.8G204300, Prupe.8G213500,
Prupe.8G215000, Prupe.8G221200, Prupe.8G223500, Prupe.8G224200, Prupe.8G228200, Prupe.8G230800, Prupe.8G233100, Prupe.8G233500, Prupe.8G237000, Prupe.8G238700, Prupe.8G239400, Prupe.8G244600, Prupe.8G246600, Prupe.8G248400, Prupe.8G250600, Prupe.8G254100, Prupe.8G258500, Prupe.8G258700, Prupe.8G259800, Prupe.8G260000, Prupe.8G261200, Prupe.8G267800, Prupe.8G271200, Prupe.8G271400, Prupe.I002600,
Prupe.I003400, Prupe.I004600, Prupe.I004900
